Histidine metabolism in Mycobacterium hiberniae ATCC 49874
Subsystem of EMBL GEMs Mycobacterium hiberniae ATCC 49874, a genome-scale metabolic model of Mycobacterium hiberniae ATCC 49874. It holds 11 reactions and 12 genes.
The model file names no subsystems; reactions are grouped by the subsystem or pathway that their identifiers have in BiGG, VMH, KEGG or MetaCyc, so a group may be only a fragment of its pathway.

- Allantoate + H2O ⇌ (-)-Ureidoglycolate + Urea in the cytosol. Allantoate amidinohydrolase  reversible (EC 3.5.3.4), no gene assigned.
- ATP + Alpha-D-Ribose 5-phosphate ⇌ AMP + H+ + 5-Phospho-alpha-D-ribose 1-diphosphate in the cytosol. Phosphoribosylpyrophosphate synthetase (EC 2.7.6.1), encoded by WP_046316747.1.
- ATP + 5-Phospho-alpha-D-ribose 1-diphosphate → Diphosphate + 1-(5-Phosphoribosyl)-ATP in the cytosol. ATP phosphoribosyltransferase (EC 2.4.2.17), encoded by WP_085135645.1.
- H2O + 1-(5-Phosphoribosyl)-ATP → H+ + Diphosphate + 1-(5-Phosphoribosyl)-AMP in the cytosol. Phosphoribosyl-ATP pyrophosphatase (EC 3.6.1.31), encoded by WP_085130150.1.
- H2O + 1-(5-Phosphoribosyl)-AMP → 1-(5-Phosphoribosyl)-5-[(5-phosphoribosylamino)methylideneamino]imidazole-4-carboxamide in the cytosol. Phosphoribosyl-AMP cyclohydrolase (EC 3.5.4.19), encoded by WP_085135382.1.
- 1-(5-Phosphoribosyl)-5-[(5-phosphoribosylamino)methylideneamino]imidazole-4-carboxamide ⇌ 5-[(5-phospho-1-deoxyribulos-1-ylamino)methylideneamino]-1-(5-phosphoribosyl)imidazole-4-carboxamide in the cytosol. 1-(5-phosphoribosyl)-5-[(5-phosphoribosylamino)methylideneamino)imidazole-4-carboxamide isomerase (EC 5.3.1.16), encoded by WP_046319749.1.
- L-Glutamine + 5-[(5-phospho-1-deoxyribulos-1-ylamino)methylideneamino]-1-(5-phosphoribosyl)imidazole-4-carboxamide → 5-Amino-1-(5-Phospho-D-ribosyl)imidazole-4-carboxamide + D-erythro-1-(Imidazol-4-yl)glycerol 3-phosphate + L-Glutamate + H+ in the cytosol. Imidazole-glycerol-3-phosphate synthase (EC 4.1.3.-), encoded by WP_085135383.1.
- D-erythro-1-(Imidazol-4-yl)glycerol 3-phosphate → H2O + 3-(Imidazol-4-yl)-2-oxopropyl phosphate in the cytosol. Imidazoleglycerol-phosphate dehydratase (EC 4.2.1.19), encoded by WP_085135385.1.
- L-Glutamate + 3-(Imidazol-4-yl)-2-oxopropyl phosphate → 2-Oxoglutarate + L-Histidinol phosphate in the cytosol. Histidinol-phosphate transaminase (EC 2.6.1.9), encoded by WP_085135133.1 or WP_085135386.1 or WP_085136221.1.
- H2O + L-Histidinol phosphate → L-Histidinol + Phosphate in the cytosol. Histidinol-phosphatase (EC 3.1.3.15), encoded by WP_085133901.1.
- H2O + L-Histidinol + 2 Nicotinamide adenine dinucleotide → 3 H+ + L-Histidine + 2 Nicotinamide adenine dinucleotide - reduced in the cytosol. Histidinol dehydrogenase (EC 1.1.1.23), encoded by WP_085135387.1.

Genes: WP_085135645.1, WP_085135387.1, WP_085133901.1, WP_085135133.1, WP_085135386.1, WP_085136221.1, WP_085135383.1, WP_085135385.1, WP_085135382.1, WP_085130150.1, WP_046319749.1, WP_046316747.1